Organism: Tepidimonas aquatica. Proteins placed by automatic annotation (unreviewed entries).

Member: 3-hydroxyacyl-CoA dehydrogenase (EC 1.1.1.35). Genes: fadN (Taqua_01177, A0A554WNI6), fadB (Taqua_00302, A0A554WVF9)
  a (3S)-3-hydroxyacyl-CoA + NAD(+) = a 3-oxoacyl-CoA + NADH + H(+) [RHEA:22432]

Pathway: fatty acid beta-oxidation (lipid metabolism) in Tepidimonas aquatica.
